A KEGG organism pathway
Organism: Candidatus Nanosynbacter sp. TM7-008 (Prokaryotes > Bacteria > Bacteria incertae sedis > Nanosynbacter)
Derived from the reference map by orthology, which does not show that the pathway is active here.
Only part of this genome's gene assignments is listed here.

Reactions
  Glycine <=> L-Serine. 5,10-Methylenetetrahydrofolate + Glycine + H2O <=> Tetrahydrofolate + L-Serine (R00945, EC 2.1.2.1). Catalysed by glycine hydroxymethyltransferase: glyA (LRM48_003150).
  2-Phospho-D-glycerate <=> 3-Phospho-D-glycerate (R01518, EC 5.4.2.11). Catalysed by 2,3-bisphosphoglycerate-dependent phosphoglycerate mutase: LRM48_003240.

The pathway described above: Glycine, serine and threonine metabolism - Candidatus Nanosynbacter sp. TM7-008
KEGG pathway nant00260
Class: Metabolism > Amino acid metabolism

Serine is derived from 3-phospho-D-glycerate, an intermediate of glycolysis, and glycine is derived from serine. Threonine is an essential amino acid, which animals cannot synthesize. In bacteria and plants, threonine is derived from aspartate.
